Organism: Homo sapiens

Components:
1. SOCS3 (Suppressor of cytokine signaling 3, UniProt O14543)
2. RIC1 (Guanine nucleotide exchange factor subunit RIC1, UniProt Q4ADV7)
3. GTSF1 (Gametocyte-specific factor 1, UniProt Q8WW33)
4. RGP1 (RAB6A-GEF complex partner protein 2, UniProt Q92546)
5. ETNK2 (Ethanolamine kinase 2, UniProt Q9NVF9)

hu.MAP: huMAP3_10488.1
Evidence: machine learning method evidence used in automatic assertion (ECO:0008004)

Complex: Predicted complex ETNK2-GTSF1-RGP1-RIC1 and others
Complex Portal accession: CPX-21425